D-Amino acid metabolism - Edwardsiella piscicida EIB202
KEGG pathway etr00470
Organism: Edwardsiella piscicida EIB202 (Prokaryotes > Bacteria > Enterobacteria > Edwardsiella)
Projected from a reference pathway through KEGG orthologs, so not all of it need apply to this organism.
Class: Metabolism > Metabolism of other amino acids

Reactions:
  D-Ornithine => Putrescine. D-Ornithine <=> Putrescine + CO2 (R12304, EC 4.1.1.116). Catalysed by D-ornithine/D-lysine decarboxylase: ETAE_3108.
  L-Arginine <=> D-Arginine (R00567, EC 5.1.1.10). Catalysed by amino-acid racemase: ETAE_1150.
  L-Alanine <=> D-Alanine (R00401, EC 5.1.1.1). Catalysed by alanine racemase: alr (ETAE_0239).
  D-Alanine => D-Alanyl-D-alanine. ATP + 2 D-Alanine <=> ADP + Orthophosphate + D-Alanyl-D-alanine (R01150, EC 6.3.2.4). Catalysed by D-alanine-D-alanine ligase: ddl (ETAE_0639), ETAE_3371.
  L-Aspartate <=> D-Aspartate (R00491, EC 5.1.1.13). Catalysed by aspartate racemase: ETAE_0921.
  L-Glutamine <=> D-Glutamine (R00579, EC 5.1.1.10). Catalysed by amino-acid racemase: ETAE_1150.
  D-Glutamine => D-Glutamate. D-Glutamine + H2O <=> D-Glutamate + Ammonia (R01579, EC 3.5.1.2). Catalysed by glutaminase: yneH (ETAE_0268), ybaS (ETAE_2866).
  D-Glutamate => UDP-N-acetylmuramoyl-L-alanyl-D-glutamate. ATP + UDP-N-acetylmuramoyl-L-alanine + D-Glutamate <=> ADP + Orthophosphate + UDP-N-acetylmuramoyl-L-alanyl-D-glutamate (R02783, EC 6.3.2.9). Catalysed by UDP-N-acetylmuramoylalanine--D-glutamate ligase: murD (ETAE_0635).
  L-Glutamate <=> D-Glutamate (R00260, EC 5.1.1.3). Catalysed by glutamate racemase: ETAE_3466.
  L-Serine <=> D-Serine (R00589, EC 5.1.1.10). Catalysed by amino-acid racemase: ETAE_1150.
  D-Serine <=> Pyruvate. D-Serine <=> Pyruvate + Ammonia (R00221, EC 4.3.1.18). Catalysed by D-serine dehydratase: dsdA (ETAE_0848).
  L-Ornithine <=> D-Ornithine (R00672, EC 5.1.1.10, 5.1.1.12). Catalysed by ornithine racemase: ETAE_3106; amino-acid racemase: ETAE_1150.
  D-Phenylalanine => Phenylpyruvate. D-Phenylalanine + H2O + Quinone <=> Phenylpyruvate + Ammonia + Hydroquinone (R01374, EC 1.4.5.1). Catalysed by D-amino-acid dehydrogenase: dadA (ETAE_1474).
  L-Cysteine <=> D-Cysteine (R00903, EC 5.1.1.10). Catalysed by amino-acid racemase: ETAE_1150.
  LL-2,6-Diaminoheptanedioate <=> meso-2,6-Diaminoheptanedioate (R02735, EC 5.1.1.7). Catalysed by diaminopimelate epimerase: dapF (ETAE_0122).
  meso-2,6-Diaminoheptanedioate => L-Lysine. meso-2,6-Diaminoheptanedioate <=> L-Lysine + CO2 (R00451, EC 4.1.1.20). Catalysed by diaminopimelate decarboxylase: ETAE_2911.
  L-Lysine <=> D-Lysine (R00460, EC 5.1.1.10). Catalysed by amino-acid racemase: ETAE_1150.
  D-Lysine => Cadaverine. D-Lysine <=> Cadaverine + CO2 (R12305, EC 4.1.1.116). Catalysed by D-ornithine/D-lysine decarboxylase: ETAE_3108.

Compounds on the reference map, across all species:
Pyruvate; L-Glutamate; 2-Oxoglutarate; Oxaloacetate; Glycine; L-Alanine; L-Lysine; L-Aspartate; L-Arginine; L-Glutamine; L-Serine; L-Methionine; L-Ornithine; L-Phenylalanine; Acetaldehyde; L-Cysteine; D-Alanine; Putrescine; L-Histidine; L-Proline; Phenylpyruvate; L-Threonine; D-Glutamate; D-Aspartate; 5-Aminopentanoate; 2,5-Dioxopentanoate; D-Ornithine; N-Acetyl-L-glutamate; LL-2,6-Diaminoheptanedioate; meso-2,6-Diaminoheptanedioate; UDP-N-acetylmuramoyl-L-alanyl-D-glutamate; D-Lysine; D-Serine; D-Proline; D-Arginine; D-Cysteine; D-Glutamine; D-Threonine; D-Methionine; D-Alanyl-D-alanine; 5-Amino-2-oxopentanoic acid; Hydroxyproline; 4-Methylthio-2-oxobutanoic acid; Bacitracin; Cadaverine; D-Lombricine; 5-Oxo-D-proline; D-Phenylalanine; N-Phospho-D-lombricine; 6-Amino-2-oxohexanoate; 2-Amino-4-oxopentanoic acid; cis-4-Hydroxy-D-proline; 1-Pyrroline-2-carboxylate; 5-Guanidino-2-oxopentanoate; 5-D-Glutamyl-D-glutamyl-peptide; (2R,4S)-2,4-Diaminopentanoate; O-D-Alanyl-poly(ribitol phosphate); 1-Pyrroline-4-hydroxy-2-carboxylate; D-Alanyl-alanyl-poly(glycerolphosphate); (2R,5S)-2,5-Diaminohexanoate; N-Acetyl-D-phenylalanine; 2-Amino-5-oxohexanoate; Linatine; 2-Oxo-4-hydroxy-5-aminovalerate; Pyrrole-2-carboxylate; D-Histidine; Staphylopine; (2S)-2-Amino-4-{[(1R)-1-carboxy-2-(1H-imidazol-4-yl)ethyl]amino}butanoate; N-Acetyl-D-glutamate

Related pathways:
  Glycolysis / Gluconeogenesis; Citrate cycle (TCA cycle); Alanine, aspartate and glutamate metabolism; Glycine, serine and threonine metabolism; Cysteine and methionine metabolism; Lysine biosynthesis; Lysine degradation; Arginine and proline metabolism; Histidine metabolism; Phenylalanine metabolism; Peptidoglycan biosynthesis; Pyruvate metabolism
